Planktothrix_rubescens_NIVA-CYA_407_net_KBase_model (jackmeersman/ComputationalBiologyResearch): Phenylalanine, tyrosine and tryptophan biosynthesis
Organism: Planktothrix rubescens
19 reactions and 20 genes.
The model file names no subsystems; reactions are grouped by the subsystem or pathway that their identifiers have in BiGG, VMH, KEGG or MetaCyc, so a group may be only a fragment of its pathway.

reaction | equation | compartment | EC | gene rule | PMID
L arogenate NADP oxidoreductase | NADP + Pretyrosine -> NADPH + CO2 + L-Tyrosine | cytosol_0 | 1.3.1.78, 1.3.1.79 | kb|g.208432.CDS.3461 | -
ATP:shikimate 3-phosphotransferase | ATP + Shikimate <-> ADP + H+ + 3-phosphoshikimate | cytosol_0 | 2.7.1.71 | kb|g.208432.CDS.3439 | -
Phosphoenolpyruvate 3 phosphoshikimate 5 O 1 carboxyvinyl transferase | Phosphoenolpyruvate + 3-phosphoshikimate <-> Phosphate + 5-O--1-Carboxyvinyl-3-phosphoshikimate | cytosol_0 | 2.5.1.19 | kb|g.208432.CDS.1626 | -
5 O 1 Carboxyvinyl 3 phosphoshikimate phosphate lyase chorismate forming | 5-O--1-Carboxyvinyl-3-phosphoshikimate -> Phosphate + Chorismate | cytosol_0 | 4.2.3.5 | kb|g.208432.CDS.2763 | -
Chorismate pyruvate-lyase (amino-accepting) | L-Glutamine + Chorismate -> Pyruvate + L-Glutamate + H+ + Anthranilate | cytosol_0 | 4.1.3.27 | (kb|g.208432.CDS.3323) and (kb|g.208432.CDS.2075) | -
N 5 Phospho D ribosylanthranilate pyrophosphate phosphoribosyl transferase | Anthranilate + PRPP -> PPi + H+ + N-5-phosphoribosyl-anthranilate | cytosol_0 | 2.4.2.18 | kb|g.208432.CDS.4812 or kb|g.208432.CDS.4347 | -
N-(5-Phospho-beta-D-ribosyl)anthranilate ketol-isomerase | N-5-phosphoribosyl-anthranilate <-> 1-(2-carboxyphenylamino)-1-deoxyribulose 5-phosphate | cytosol_0 | 5.3.1.24 | kb|g.208432.CDS.2831 | -
1 2 Carboxyphenylamino 1 deoxy D ribulose 5 phosphate carboxy lyasecyclizing | H+ + 1-(2-carboxyphenylamino)-1-deoxyribulose 5-phosphate -> H2O + CO2 + Indoleglycerol phosphate | cytosol_0 | 4.1.1.48 | kb|g.208432.CDS.3128 | -
1S 2R 1 C indol 3 ylglycerol 3 phosphate D glyceraldehyde 3 phosphate lyase | Indoleglycerol phosphate <-> Glyceraldehyde3-phosphate + indol | cytosol_0 | 4.1.2.8, 4.2.1.20 | ((kb|g.208432.CDS.2260) and (kb|g.208432.CDS.4810)) or ((kb|g.208432.CDS.2242)) | -
L serine hydro lyase adding indole L tryptophan forming | L-Serine + indol -> H2O + L-Tryptophan | cytosol_0 | 4.2.1.122, 4.2.1.20 | ((kb|g.208432.CDS.2260) and (kb|g.208432.CDS.4810)) or ((kb|g.208432.CDS.2242)) | -
Chorismate pyruvatemutase | Chorismate -> Prephenate | cytosol_0 | 5.4.99.5 | kb|g.208432.CDS.1090 | -
prephenate hydro lyase decarboxylating phenylpyruvate forming | H+ + Prephenate -> H2O + CO2 + Phenylpyruvate | cytosol_0 | 4.2.1.51, 4.2.1.91 | kb|g.208432.CDS.321 | -
L arogenate 2 oxoglutarate aminotransferase | Oxaloacetate + Pretyrosine <-> L-Aspartate + Prephenate | cytosol_0 | 2.6.1.57, 2.6.1.78 | kb|g.208432.CDS.4478 | -
chorismate pyruvate lyase amino accepting anthranilate forming | NH3 + Chorismate -> H2O + Pyruvate + H+ + Anthranilate | cytosol_0 | 4.1.3.27 | (kb|g.208432.CDS.3323) and (kb|g.208432.CDS.2075) | -
Shikimate NADP 3 oxidoreductase | NADP + Shikimate <-> NADPH + H+ + 3-Dehydroshikimate | cytosol_0 | 1.1.1.25, 1.1.1.282 | kb|g.208432.CDS.364 | -
Phosphoenolpyruvate D erythrose 4 phosphate C 1 carboxyvinyltransferase phosphate hydrolysing 2 carboxy 2 oxoethyl forming | H2O + Phosphoenolpyruvate + D-Erythrose4-phosphate -> Phosphate + DAHP | cytosol_0 | 2.5.1.54, 4.1.2.15 | kb|g.208432.CDS.3981 | -
2 Dehydro 3 deoxy D arabino heptonate 7 phosphate phosphate lyase cyclyzing | DAHP -> Phosphate + 5-Dehydroquinate | cytosol_0 | 4.2.3.4 | kb|g.208432.CDS.436 | -
3-Dehydroquinate hydro-lyase | 5-Dehydroquinate -> H2O + 3-Dehydroshikimate | cytosol_0 | 4.2.1.10 | kb|g.208432.CDS.2333 | -
L-arogenate:NAD+ oxidoreductase | NAD + Pretyrosine -> NADH + CO2 + L-Tyrosine | cytosol_0 | 1.3.1.43, 1.3.1.79 | kb|g.208432.CDS.3461 | -

Genes: kb|g.208432.CDS.2260, kb|g.208432.CDS.4810, kb|g.208432.CDS.2242, kb|g.208432.CDS.3461, kb|g.208432.CDS.3439, kb|g.208432.CDS.436, kb|g.208432.CDS.3323, kb|g.208432.CDS.2075, kb|g.208432.CDS.1090, kb|g.208432.CDS.364, kb|g.208432.CDS.321, kb|g.208432.CDS.2763, kb|g.208432.CDS.4478, kb|g.208432.CDS.2831, kb|g.208432.CDS.4812, kb|g.208432.CDS.4347, kb|g.208432.CDS.1626, kb|g.208432.CDS.2333, kb|g.208432.CDS.3981, kb|g.208432.CDS.3128